CTP biosynthesis via salvage pathway in Halopelagius inordinatus

Class: Pyrimidine metabolism. Proteins placed by automatic annotation (unreviewed entries).

Sub-pathway: CTP from cytidine
Step 1 of 3: uridine/cytidine kinase (EC 2.7.1.48). Genes: udk (SAMN04488063_1812, A0A1I2R6Y1)
  cytidine + ATP = CMP + ADP + H(+) [RHEA:24674]
  uridine + ATP = UMP + ADP + H(+) [RHEA:16825]
